Regulon: PGSC0003DMG400002824 targets
Species: Solanum tuberosum
Database: PlantRegMap
Method: promoter motif matches that lie in conserved elements or pass the FunTFBS conservation filter

Targets with a functional binding site (FunTFBS) (12):
PGSC0003DMG400000184, PGSC0003DMG400011274, PGSC0003DMG400012653, PGSC0003DMG400014210, PGSC0003DMG400015771, PGSC0003DMG400016153, PGSC0003DMG400025014, PGSC0003DMG400026479, PGSC0003DMG400026745, PGSC0003DMG400030864, PGSC0003DMG400030970, PGSC0003DMG401000117

Targets with a motif in a conserved element (56):
PGSC0003DMG402018219, PGSC0003DMG400043537, PGSC0003DMG400020917, PGSC0003DMG400040089, PGSC0003DMG400012802, PGSC0003DMG402030236, PGSC0003DMG400018614, PGSC0003DMG400036680, PGSC0003DMG402019457, PGSC0003DMG400002608, PGSC0003DMG401024850, PGSC0003DMG400001322, PGSC0003DMG400014510, PGSC0003DMG400046343, PGSC0003DMG400009947, PGSC0003DMG400023216, PGSC0003DMG400029960, PGSC0003DMG400018408, PGSC0003DMG400000591, PGSC0003DMG402024742, PGSC0003DMG400024989, PGSC0003DMG400009574, PGSC0003DMG400002086, PGSC0003DMG400009881, PGSC0003DMG400018291,
PGSC0003DMG400013825, PGSC0003DMG400005997, PGSC0003DMG400024727, PGSC0003DMG400014708, PGSC0003DMG402031436, PGSC0003DMG400024491, PGSC0003DMG400006807, PGSC0003DMG400045253, PGSC0003DMG400004036, PGSC0003DMG400005709, PGSC0003DMG400035459, PGSC0003DMG400027021, PGSC0003DMG400015637, PGSC0003DMG400040010, PGSC0003DMG400030253, PGSC0003DMG400016429, PGSC0003DMG400024044, PGSC0003DMG400021507, PGSC0003DMG400037859, PGSC0003DMG400034947, PGSC0003DMG402002797, PGSC0003DMG400021403, PGSC0003DMG400017777, PGSC0003DMG400010739, PGSC0003DMG400024943,
PGSC0003DMG400044420, PGSC0003DMG400008834, PGSC0003DMG402031045, PGSC0003DMG400002632, PGSC0003DMG402018475, PGSC0003DMG400016519
